16S rRNA modification in Tardiphaga robiniae 581

Genome GCF_014189415.1 (Alphaproteobacteria); 11 of 16 orthologous groups present.

- RsmA, 16S rRNA A1518 and A1519 N6-dimethyltransferase RsmA/KsgA/DIM1 (COG0030; EC 2.1.1.182): HB776_RS10205 (WP_089263949.1, 290 aa)
  adenosine(1518)/adenosine(1519) in 16S rRNA + 4 S-adenosyl-L-methionine = N(6)-dimethyladenosine(1518)/N(6)-dimethyladenosine(1519) in 16S rRNA + 4 S-adenosyl-L-homocysteine + 4 H(+)
- RsmB, 16S rRNA C967 or C1407 C5-methylase, RsmB/RsmF family (COG0144; EC 2.1.1.176): HB776_RS10760 (WP_184517586.1, 433 aa), HB776_RS23795 (WP_184512479.1, 446 aa)
  cytidine(967) in 16S rRNA + S-adenosyl-L-methionine = 5-methylcytidine(967) in 16S rRNA + S-adenosyl-L-homocysteine + H(+)
- RsmD, 16S rRNA G966 N2-methylase RsmD (COG0742; EC 2.1.1.171): HB776_RS29730 (WP_184513756.1, 184 aa)
  guanosine(966) in 16S rRNA + S-adenosyl-L-methionine = N(2)-methylguanosine(966) in 16S rRNA + S-adenosyl-L-homocysteine + H(+)
- RsmE, 16S rRNA U1498 N3-methylase RsmE (COG1385; EC 2.1.1.193): HB776_RS29605 (WP_184513713.1, 253 aa)
  uridine(1498) in 16S rRNA + S-adenosyl-L-methionine = N(3)-methyluridine(1498) in 16S rRNA + S-adenosyl-L-homocysteine + H(+)
- RsmG, 16S rRNA G527 N7-methylase RsmG (COG0357; EC 2.1.1.170): HB776_RS24010 (WP_184520084.1, 236 aa)
  guanosine(527) in 16S rRNA + S-adenosyl-L-methionine = N(7)-methylguanosine(527) in 16S rRNA + S-adenosyl-L-homocysteine
- RmsH, 16S rRNA C1402 N4-methylase RsmH (COG0275; EC 2.1.1.199): HB776_RS02110 (WP_184514676.1, 331 aa)
  cytidine(1402) in 16S rRNA + S-adenosyl-L-methionine = N(4)-methylcytidine(1402) in 16S rRNA + S-adenosyl-L-homocysteine + H(+)
- RsmI, 16S rRNA C1402 (ribose-2'-O) methylase RsmI (COG0313; EC 2.1.1.198): HB776_RS24180 (WP_184512519.1, 318 aa)
  cytidine(1402) in 16S rRNA + S-adenosyl-L-methionine = 2'-O-methylcytidine(1402) in 16S rRNA + S-adenosyl-L-homocysteine + H(+)
- RimM, 16S rRNA maturation factor RimM (COG0806): HB776_RS24915 (WP_184512640.1, 174 aa)
- RsuA, 16S rRNA U516 or 23S rRNA U2605 pseudouridylate synthase RsuA (COG1187; EC 5.4.99.19): HB776_RS29725 (WP_184513754.1, 772 aa)
  uridine(516) in 16S rRNA = pseudouridine(516) in 16S rRNA
- YbeY, 16S rRNA maturation RNase YbeY (COG0319): HB776_RS23370 (WP_184512439.1, 170 aa)
- RlmE, 16S rRNA U1369 methylase RlmE/FtsJ (COG0293): HB776_RS10820 (WP_068730972.1, 236 aa)
Not found in this genome: RsmC (COG2813), IMP4 (COG2136), Nop10 (COG2260), Tsr3 (COG2042), GAR1 (COG3277)
